# Cytoskeleton organisation > microtubular network > microtubule Tubulin heterodimer formation > CCT-interacting tubulin folding cofactor (PLP3)

Organism: Eragrostis curvula
Source: MapMan bin assignment (PLAZA 5.0)

Genes assigned to this bin (2):
- EJB05_26868
- EJB05_26839

Identifier: 20.1.2.3
Parent bin: Cytoskeleton organisation > microtubular network > microtubule Tubulin heterodimer formation
